Peptidoglycan biosynthesis I

Organism: Brachypodium distachyon
Source: Plant Reactome R-BDI-1119436

Inferred computationally, by protein orthology, from the curated rice pathway; names of forms and residue numbers follow that pathway's proteins.

Part of: Carbohydrate metabolism

Steps, following the curated links (steps without a link are placed after those that make their inputs):

Step 1: UDP-N-acetylmuramoylalanine--D-glutamate ligase
UDP-N-acetylmuramoyl-L-alanine + D-Glu + ATP → UDP-N-acetylmuramoyl-L-alanyl-D-glutamate + Pi + ADP
Compartment: cytosol
Catalysed by: LOC100836786, UDP-N-acetylmuramoylalanine-D-glutamate ligase activity (EC 6.3.2.9)
Where:
  D-Glu = D-glutamic acid
  UDP-N-acetylmuramoyl-L-alanyl-D-glutamate = UDP-N-acetylmuramoyl-L-alanyl-D-glutamic acid
Next: step 2

Step 2: UDP-N-acetylmuramoylalanyl-D-glutamate--2,6-diaminopimelate ligase
UDP-N-acetylmuramoyl-L-alanyl-D-glutamate + meso-diaminopimelate + ATP → UDP-N-acetylmuramoyl-L-alanyl-D-glutamyl-meso-2,6-diaminoheptanedioate + Pi + ADP
Compartment: cytosol
Catalysed by: LOC100836786, UDP-N-acetylmuramoylalanine-D-glutamate ligase activity (EC 6.3.2.9)
Where:
  meso-diaminopimelate = meso-2,6-diaminopimelic acid
  UDP-N-acetylmuramoyl-L-alanyl-D-glutamyl-meso-2,6-diaminoheptanedioate = UDP-N-acetylmuramoyl-L-alanyl-D-gamma-glutamyl-meso-2,6-diaminoheptanedioic acid
Next: step 4

Step 3: D-alanine--D-alanine ligase
2 D-Ala [cytosol] + ATP [cytosol] → D-alanyl-D-alanine [cytoplasm] + Pi [cytosol] + ADP [cytosol]
Catalysed by: D-alanine--D-alanine ligase [cytosol], D-alanine-D-alanine ligase activity (EC 6.3.2.4)
Where:
  D-Ala = D-alanine
  D-alanine--D-alanine ligase = any of LOC100840405, LOC100840063
Next: step 4

Step 4: UDP-N-acetylmuramoylalanyl-D-glutamyl-2,6-diaminopimelate--D-alanyl- D-alanine ligase
UDP-N-acetylmuramoyl-L-alanyl-D-glutamyl-meso-2,6-diaminoheptanedioate [cytosol] + D-alanyl-D-alanine [cytoplasm] + ATP [cytosol] → a UDP-N-acetylmuramoyl-pentapeptide [cytosol] + Pi [cytosol] + ADP [cytosol]
Catalysed by: LOC100836786 [cytosol], UDP-N-acetylmuramoylalanine-D-glutamate ligase activity (EC 6.3.2.9)

Step 5: UDP-N-acetylglucosamine 1-carboxyvinyltransferase
UDP-GlcNAc + PEP → UDP-GlcNAc-enolpyruvate + Pi
Compartment: cytosol
Catalysed by: LOC100833191, UDP-N-acetylglucosamine 1-carboxyvinyltransferase activity (EC 2.5.1.7)
Where:
  UDP-GlcNAc = UDP-N-acetyl-alpha-D-glucosamine(2-)
  PEP = phosphonatoenolpyruvate
  UDP-GlcNAc-enolpyruvate = UDP-N-acetyl-3-O-(1-carboxyvinyl)-D-glucosamine

Genes (4): LOC100833191, LOC100836786, LOC100840063, LOC100840405